Organism: Quercus lobata
Source: MapMan bin assignment (PLAZA 5.0)

Genes assigned to this bin (3):
- QL12p037399
- LOC115953865 (transferring glycosyl group transferase)
- QL12p038698

MapMan bin: Chromatin organisation > post-translational histone modification > histone lysine methylation > JmjC group histone demethylase activities > histone demethylase (JMJD6)
Identifier: 12.3.3.8.3
Parent bin: Chromatin organisation > post-translational histone modification > histone lysine methylation > JmjC group histone demethylase activities
